Organism: Colletotrichum asianum. Proteins placed by automatic annotation (unreviewed entries).

Sub-pathway: acetyl-CoA from acetate
Step 1 of 2: acetate kinase (EC 2.7.2.1). Genes: GQ607_014025 (A0A8H3W5T5)
  acetate + ATP = acetyl phosphate + ADP [RHEA:11352]

Pathway: acetyl-CoA biosynthesis (metabolic intermediate biosynthesis) in Colletotrichum asianum.
